# Coenzyme metabolism > NAD/NADP biosynthesis > de-novo pathway

Organism: Ananas comosus
Source: MapMan bin assignment (PLAZA 5.0)

Coenzyme metabolism > NAD/NADP biosynthesis > de-novo pathway > aspartate oxidase (1):
- LOC109728030 (L-aspartate oxidase, chloroplastic)

Coenzyme metabolism > NAD/NADP biosynthesis > de-novo pathway > quinolinate synthase (1):
LOC109723294

Coenzyme metabolism > NAD/NADP biosynthesis > de-novo pathway > quinolinate phosphoribosyl transferase (1):
- LOC109703661 (nicotinate-nucleotide pyrophosphorylase [carboxylating], chloroplastic)

Identifier: 7.9.1
Parent bin: Coenzyme metabolism > NAD/NADP biosynthesis
Child terms with annotated genes: Coenzyme metabolism > NAD/NADP biosynthesis > de-novo pathway > aspartate oxidase (1); Coenzyme metabolism > NAD/NADP biosynthesis > de-novo pathway > quinolinate synthase (1); Coenzyme metabolism > NAD/NADP biosynthesis > de-novo pathway > quinolinate phosphoribosyl transferase (1)
